Organism: Alteribacillus bidgolensis. Proteins placed by automatic annotation (unreviewed entries).

Sub-pathway: 7,8-diaminononanoate from 8-amino-7-oxononanoate (SAM route)
Step 1 of 1: adenosylmethionine--8-amino-7-oxononanoate transaminase (EC 2.6.1.62). Genes: bioA (SAMN05216352_101338, A0A1G8CIX2)
  (8S)-8-amino-7-oxononanoate + S-adenosyl-L-methionine = S-adenosyl-4-methylsulfanyl-2-oxobutanoate + (7R,8S)-7,8-diammoniononanoate [RHEA:16861]

Sub-pathway: biotin from 7,8-diaminononanoate
Step 1 of 2: dethiobiotin synthase (EC 6.3.3.3). Genes: bioD (SAMN05216352_101340, A0A1G8CKM8)
  (7R,8S)-7,8-diammoniononanoate + CO2 + ATP = (4R,5S)-dethiobiotin + ADP + phosphate + 3 H(+) [RHEA:15805]
  (7R,8S)-8-amino-7-(carboxyamino)nonanoate + ATP = (4R,5S)-dethiobiotin + ADP + phosphate + H(+) [RHEA:63684]
Step 2 of 2: biotin synthase (EC 2.8.1.6). Genes: bioB (SAMN05216352_103252, A0A1G8G6Z5)
  (4R,5S)-dethiobiotin + (sulfur carrier)-SH + 2 reduced [2Fe-2S]-[ferredoxin] + 2 S-adenosyl-L-methionine = (sulfur carrier)-H + biotin + 2 5'-deoxyadenosine + 2 L-methionine + 2 oxidized [2Fe-2S]-[ferredoxin] [RHEA:22060]

Not placed at a step:
Member: 8-amino-7-oxononanoate synthase (EC 2.3.1.47). Genes: SAMN05216352_101339 (A0A1G8CIW8)
  6-carboxyhexanoyl-[ACP] + L-alanine + H(+) = (8S)-8-amino-7-oxononanoate + holo-[ACP] + CO2 [RHEA:42288]

Pathway: biotin biosynthesis (cofactor biosynthesis) in Alteribacillus bidgolensis.
